Urea degradation in Oceanobacillus chungangensis

Class: Nitrogen metabolism. Proteins placed by automatic annotation (unreviewed entries).

Sub-pathway: CO(2) and NH(3) from urea (urease route)
Step 1 of 1: urease (EC 3.5.1.5). Genes: ureB (CWR45_08005, A0A3D8PTC3), ureA (CWR45_08010, A0A3D8PUY5), ureC (CWR45_08000, A0A3D8PWV3)
  urea + 2 H2O + H(+) = hydrogencarbonate + 2 NH4(+) [RHEA:20557]
